Organism: Jatropha curcas

Inferred computationally, by protein orthology, from the curated rice pathway; names of forms and residue numbers follow that pathway's proteins.

Steps:

Step 1. Transcription of LIC
Outputs: Homologues of OsLIC
Takes place in: nucleoplasm
Where:
  Homologues of OsLIC = any of JcCB0033401.20, JcCB0286801.10
Follows, from another pathway: Phospho BZR/BES is dephosphorylated

Genes (2): JcCB0033401.20, JcCB0286801.10

Name of the pathway: Shoot (tiller) formation and regulation of tiller angle
Plant Reactome R-JCU-9924451; GO: gravitropism (GO:0009630)

Part of: Shoot gravitropism: development, growth, and architecture of shoot in response to gravity